EMBL GEMs Agrobacterium vitis S4: Fatty acid activation
Organism: Agrobacterium vitis S4
6 reactions and 3 genes.
The model file names no subsystems; reactions are grouped by the subsystem or pathway that their identifiers have in BiGG, VMH, KEGG or MetaCyc, so a group may be only a fragment of its pathway.

reaction | equation | compartment | EC | gene rule | PMID
FACOAL160: Fatty acid  CoA ligase  hexadecanoate | ATP + CoA + Hexadecanoate (n-C16:0) -> AMP + Palmitoyl-CoA (n-C16:0CoA) + Diphosphate | cytosol | 6.2.1.3 | WP_012653748.1 or WP_015915644.1 or WP_015918425.1 | -
FACOAL161: Fatty acid  CoA ligase  hexadecenoate | ATP + CoA + Hexadecenoate (n-C16:1) -> AMP + Hexadecenoyl-CoA (n-C16:1CoA) + Diphosphate | cytosol | - | WP_012653748.1 or WP_015918425.1 | -
FACOAL180: Fatty acid  CoA ligase  octadecanoate | ATP + CoA + Octadecanoate (n-C18:0) -> AMP + Diphosphate + Stearoyl-CoA (n-C18:0CoA) | cytosol | 6.2.1.3 | WP_015918425.1 | -
FACOAL181: Fatty acid  CoA ligase  octadecenoate | ATP + CoA + Octadecenoate (n-C18:1) -> AMP + Octadecenoyl-CoA (n-C18:1CoA) + Diphosphate | cytosol | - | WP_012653748.1 or WP_015918425.1 | -
FACOAL200: Fatty-acid--CoA ligase | ATP + CoA + Arachidic acid -> AMP + Diphosphate + Arachidyl coenzyme A | cytosol | - | WP_015918425.1 | -
FACOAL80: Fatty-acid--CoA ligase (octanoate) | ATP + CoA + Octanoate (n-C8:0) -> AMP + Octanoyl-CoA (n-C8:0CoA) + Diphosphate | cytosol | 6.2.1.3 | WP_015918425.1 | -

Genes: WP_012653748.1, WP_015915644.1, WP_015918425.1